Membrane Lipid Metabolism in Chloracidobacterium thermophilum B
Subsystem of EMBL GEMs Chloracidobacterium thermophilum B, a genome-scale metabolic model of Chloracidobacterium thermophilum B. It holds 41 reactions and 21 genes.
The model file names no subsystems; reactions are grouped by the subsystem or pathway that their identifiers have in BiGG, VMH, KEGG or MetaCyc, so a group may be only a fragment of its pathway.

reaction | equation | compartment | EC | gene rule | PMID
Acetyl-CoA C-acyltransferase (decanoyl-CoA) (r) | 3-Oxododecanoyl-CoA + CoA => Acetyl-CoA + Decanoyl-CoA (n-C10:0CoA) | cytosol | 2.3.1.9 | WP_014101305.1 | -
Acetyl-CoA C-acetyltransferase | 2 Acetyl-CoA <=> Acetoacetyl-CoA + CoA | cytosol | 2.3.1.9 | WP_014100339.1 or WP_014101305.1 | -
3-hydroxyacyl-CoA dehydrogenase (acetoacetyl-CoA) | Acetoacetyl-CoA + H+ + NADH <=> (S)-3-Hydroxybutanoyl-CoA + NAD+ | cytosol | 1.1.1.35 | WP_014098791.1 or WP_014100804.1 | -
3-hydroxyacyl-CoA dehydratase (3-hydroxybutanoyl-CoA) | (S)-3-Hydroxybutanoyl-CoA <=> Crotonoyl-CoA + H2O | cytosol | 4.2.1.55 | WP_014100070.1 or WP_014100501.1 or WP_014100845.1 | -
Acyl-CoA dehydrogenase (butanoyl-CoA) | Butanoyl-CoA + FAD <=> Crotonoyl-CoA + FADH2 | cytosol | 1.3.99.3 | WP_014100432.1 | -
Acetyl-CoA C-acyltransferase (butanoyl-CoA) (r) | Acetyl-CoA + Butanoyl-CoA <=> 3-Oxohexanoyl-CoA + CoA | cytosol | 2.3.1.9 | WP_014099963.1 or WP_014101305.1 | -
3-hydroxyacyl-CoA dehydrogenase (3-oxohexanoyl-CoA) | 3-Oxohexanoyl-CoA + H+ + NADH <=> (S)-3-Hydroxyhexanoyl-CoA + NAD+ | cytosol | 1.1.1.35 | WP_014098791.1 or WP_014100804.1 or WP_041569136.1 | -
3-hydroxyacyl-CoA dehydratase (3-hydroxyhexanoyl-CoA) | (S)-3-Hydroxyhexanoyl-CoA <=> H2O + Trans-Hex-2-enoyl-CoA | cytosol | 4.2.1.74 | WP_014100070.1 or WP_014100501.1 or WP_014100845.1 | -
Acyl-CoA dehydrogenase (hexanoyl-CoA) | FAD + Hexanoyl-CoA (n-C6:0CoA) <=> FADH2 + Trans-Hex-2-enoyl-CoA | cytosol | 1.3.99.3 | WP_014100432.1 | -
Acetyl-CoA C-acyltransferase (hexanoyl-CoA) (r) | Acetyl-CoA + Hexanoyl-CoA (n-C6:0CoA) <=> 3-Oxooctanoyl-CoA + CoA | cytosol | 2.3.1.9 | WP_014099963.1 or WP_014101305.1 | -
3-hydroxyacyl-CoA dehydrogenase (3-oxooctanoyl-CoA) | 3-Oxooctanoyl-CoA + H+ + NADH <=> (S)-3-Hydroxyoctanoyl-CoA + NAD+ | cytosol | 1.1.1.35 | WP_014098791.1 or WP_014100804.1 or WP_041569136.1 | -
3-hydroxyacyl-CoA dehydratase (3-hydroxyoctanoyl-CoA) | (S)-3-Hydroxyoctanoyl-CoA <=> H2O + Trans-Oct-2-enoyl-CoA | cytosol | 4.2.1.74 | WP_014100070.1 or WP_014100501.1 or WP_014100845.1 | -
Acyl-CoA dehydrogenase (octanoyl-CoA) | FAD + Octanoyl-CoA (n-C8:0CoA) <=> FADH2 + Trans-Oct-2-enoyl-CoA | cytosol | 1.3.99.3 | - | -
Acetyl-CoA C-acyltransferase (octanoyl-CoA) (r) | Acetyl-CoA + Octanoyl-CoA (n-C8:0CoA) <=> 3-Oxodecanoyl-CoA + CoA | cytosol | 2.3.1.9 | WP_014099963.1 or WP_014101305.1 | -
3-hydroxyacyl-CoA dehydrogenase (3-oxodecanoyl-CoA) | 3-Oxodecanoyl-CoA + H+ + NADH <=> (S)-3-Hydroxydecanoyl-CoA + NAD+ | cytosol | 1.1.1.35 | WP_014098791.1 or WP_014100804.1 or WP_041569136.1 | -
3-hydroxyacyl-CoA dehydratase (3-hydroxydecanoyl-CoA) | (S)-3-Hydroxydecanoyl-CoA <=> Trans-Dec-2-enoyl-CoA + H2O | cytosol | 4.2.1.74 | WP_014100070.1 or WP_014100501.1 or WP_014100845.1 | -
Acyl-CoA dehydrogenase (decanoyl-CoA) | Decanoyl-CoA (n-C10:0CoA) + FAD <=> Trans-Dec-2-enoyl-CoA + FADH2 | cytosol | 1.3.99.3 | - | -
Acetyl-CoA C-acyltransferase (dodecanoyl-CoA) (r) | Acetyl-CoA + Dodecanoyl-CoA (n-C12:0CoA) <=> 3-Oxotetradecanoyl-CoA + CoA | cytosol | 2.3.1.9 | WP_014101305.1 | -
3-hydroxyacyl-CoA dehydrogenase (3-oxotetradecanoyl-CoA) | 3-Oxotetradecanoyl-CoA + H+ + NADH <=> (S)-3-Hydroxytetradecanoyl-CoA + NAD+ | cytosol | 1.1.1.35 | WP_014098791.1 or WP_014100804.1 or WP_041569136.1 | -
3-hydroxyacyl-CoA dehydratase (3-hydroxytetradecanoyl-CoA) | (S)-3-Hydroxytetradecanoyl-CoA <=> H2O + Trans-Tetradec-2-enoyl-CoA | cytosol | 4.2.1.74 | WP_014100070.1 or WP_014100501.1 or WP_014100845.1 | -
Acyl-CoA dehydrogenase (tetradecanoyl-CoA) | FAD + Tetradecanoyl-CoA (n-C14:0CoA) <=> FADH2 + Trans-Tetradec-2-enoyl-CoA | cytosol | 1.3.99.3 | - | -
3-cis-2-trans-enoyl-CoA isomerase | Tetradecenoyl-CoA (n-C14:1CoA) <=> Trans-Tetradec-2-enoyl-CoA | cytosol | 5.3.3.8 | WP_014100070.1 or WP_014100501.1 or WP_014100845.1 | -
Acetyl-CoA C-acyltransferase (tetradecanoyl-CoA) (r) | Acetyl-CoA + Tetradecanoyl-CoA (n-C14:0CoA) <=> 3-Oxohexadecanoyl-CoA + CoA | cytosol | 2.3.1.9 | WP_014099963.1 or WP_014101305.1 | -
3-hydroxyacyl-CoA dehydrogenase (3-oxohexadecanoyl-CoA) | 3-Oxohexadecanoyl-CoA + H+ + NADH <=> (S)-3-Hydroxyhexadecanoyl-CoA + NAD+ | cytosol | 1.1.1.35 | WP_014098791.1 or WP_014100804.1 or WP_041569136.1 | -
3-hydroxyacyl-CoA dehydratase (3-hydroxyhexadecanoyl-CoA) | (S)-3-Hydroxyhexadecanoyl-CoA <=> H2O + Trans-Hexadec-2-enoyl-CoA | cytosol | 4.2.1.74 | WP_014100070.1 or WP_014100501.1 or WP_014100845.1 | -
Acyl-CoA dehydrogenase (hexadecanoyl-CoA) | FAD + Palmitoyl-CoA (n-C16:0CoA) <=> FADH2 + Trans-Hexadec-2-enoyl-CoA | cytosol | 1.3.99.3 | - | -
3-cis-2-trans-enoyl-CoA isomerase | Hexadecenoyl-CoA (n-C16:1CoA) <=> Trans-Hexadec-2-enoyl-CoA | cytosol | 5.3.3.8 | WP_014100070.1 or WP_014100501.1 or WP_014100845.1 | -
Acetyl-CoA acyltransferase (hexadecanoyl-CoA), (r) | 3-Oxooctadecanoyl-CoA + CoA <=> Acetyl-CoA + Palmitoyl-CoA (n-C16:0CoA) | cytosol | - | WP_014101305.1 | -
Acetyl-CoA carboxylase | Acetyl-CoA + ATP + Bicarbonate => ADP + H+ + Malonyl-CoA + Phosphate | cytosol | 6.4.1.2 | WP_014098795.1 and WP_014099019.1 and WP_041569139.1 and WP_081464881.1 | -
Malonyl-CoA-ACP transacylase | Acyl carrier protein + Malonyl-CoA <=> CoA + Malonyl-[acyl-carrier protein] | cytosol | 2.3.1.86 | WP_014100475.1 or (WP_014100475.1 and WP_041569722.1) | -
Beta-ketoacyl-ACP synthase | Acetyl-ACP + H+ + Malonyl-[acyl-carrier protein] => Acyl carrier protein + Acetoacetyl-ACP + CO2 | cytosol | 2.3.1.86 | WP_014100052.1 or WP_014100120.1 or WP_014100313.1 or WP_014101002.1 | -
Acetyl-CoA ACP transacylase | Acyl carrier protein + Acetyl-CoA <=> Acetyl-ACP + CoA | cytosol | 2.3.1.86 | WP_014100120.1 or WP_014100313.1 or WP_014101002.1 | -
Beta-ketoacyl-ACP synthase (2) | Acetyl-CoA + H+ + Malonyl-[acyl-carrier protein] => Acetoacetyl-ACP + CO2 + CoA | cytosol | 2.3.1.180 | WP_014100120.1 or WP_014100313.1 or WP_014101002.1 | -
3-hydroxy-myristoyl-ACP synthesis | Dodecanoyl-ACP (n-C12:0ACP) + 2 H+ + Malonyl-[acyl-carrier protein] + NADPH => (R)-3-Hydroxytetradecanoyl-[acyl-carrier protein] + Acyl carrier protein + CO2 + NADP+ | cytosol | - | WP_014099720.1 and WP_014100052.1 | -
Malonyl-ACP decarboxylase | H+ + Malonyl-[acyl-carrier protein] => Acetyl-ACP + CO2 | cytosol | 4.1.1.87 | WP_014100120.1 or WP_014100313.1 or WP_014101002.1 | -
Acyl-CoA dehydrogenase (dodecanoyl-CoA) | Dodecanoyl-CoA (n-C12:0CoA) + FAD => Trans-Dodec-2-enoyl-CoA + FADH2 | cytosol | 1.3.99.3 | - | -
3-hydroxyacyl-CoA dehydratase (3-hydroxydodecanoyl-CoA) | (S)-3-Hydroxydodecanoyl-CoA <=> Trans-Dodec-2-enoyl-CoA + H2O | cytosol | 4.2.1.74 | WP_014100070.1 or WP_014100501.1 or WP_014100845.1 | -
3-cis-2-trans-enoyl-CoA isomerase | Octadecenoyl-CoA (n-C18:1CoA) <=> Trans-Octadec-2-enoyl-CoA | cytosol | 5.3.3.8 | WP_014100070.1 or WP_014100501.1 or WP_014100845.1 | -
3-hydroxyacyl-CoA dehydratase (3-hydroxyoctadecanoyl-CoA) | (S)-3-Hydroxyoctadecanoyl-CoA <=> H2O + Trans-Octadec-2-enoyl-CoA | cytosol | 4.2.1.134 | WP_014100070.1 or WP_014100501.1 or WP_014100845.1 | -
3-hydroxyacyl-CoA dehydrogenase (3-oxododecanoyl-CoA) | 3-Oxododecanoyl-CoA + H+ + NADH <=> (S)-3-Hydroxydodecanoyl-CoA + NAD+ | cytosol | 1.1.1.35 | WP_014098791.1 or WP_014100804.1 or WP_041569136.1 | -
3-hydroxyacyl-CoA dehydrogenase (3-oxooctadecanoyl-CoA), peroxisomal | 3-Oxooctadecanoyl-CoA + H+ + NADH <=> (S)-3-Hydroxyoctadecanoyl-CoA + NAD+ | cytosol | 1.1.1.35 | WP_014098791.1 or WP_014100804.1 | -

Genes: WP_014100339.1, WP_014101305.1, WP_014099963.1, WP_014098795.1, WP_014099019.1, WP_041569139.1, WP_081464881.1, WP_014100432.1, WP_014100120.1, WP_014100313.1, WP_014101002.1, WP_014100070.1, WP_014100501.1, WP_014100845.1, WP_014098791.1, WP_014100804.1, WP_041569136.1, WP_014100052.1, WP_014099720.1, WP_014100475.1, WP_041569722.1